EMBL GEMs Nitratireductor basaltis RR3 28: Pyrimidine catabolism
Organism: Nitratireductor basaltis RR3 28
3 reactions and 2 genes.
The model file names no subsystems; reactions are grouped by the subsystem or pathway that their identifiers have in BiGG, VMH, KEGG or MetaCyc, so a group may be only a fragment of its pathway.

1. Dihydropyrimidinase (5,6-dihydrouracil) (DHPM1), EC 3.5.2.2
   5,6-dihydrouracil + H2O → H+ + N-Carbamoyl-beta-alanine  (cytosol)

2. B-ureidopropionase (UPPN), EC 3.5.1.6
   2 H+ + H2O + N-Carbamoyl-beta-alanine → Beta-Alanine + CO2 + Ammonium  (cytosol)
   Genes: WP_075995535.1

3. Dihydrouracil dehydrogenase (NADP) (DURAD), EC 1.3.1.2
   5,6-dihydrouracil + Nicotinamide adenine dinucleotide phosphate ⇌ H+ + Nicotinamide adenine dinucleotide phosphate - reduced + Uracil  (cytosol)
   Genes: WP_075995533.1